Citrate cycle (TCA cycle) - Candidatus Methanogranum gryphiswaldense
KEGG pathway meuz00020
Organism: Candidatus Methanogranum gryphiswaldense (Prokaryotes > Archaea > Thermoplasmatota > Methanogranum)
The steps and any description are KEGG's general ones. This genome's genes are matched to them by orthology.
Class: Metabolism > Carbohydrate metabolism

Citrate cycle, first carbon oxidation, oxaloacetate => 2-oxoglutarate (module M00010, partly present)
Step 1: Oxaloacetate + Acetyl-CoA <=> Citrate. Reaction R00351. No gene is listed for this step.
Step 2: Citrate <=> Isocitrate. Citrate <=> cis-Aconitate + H2O (R01325, EC 4.2.1.3). Catalysed by aconitate hydratase A / 2-methylisocitrate dehydratase: acnA (KRP56_05285). Then: Isocitrate <=> cis-Aconitate + H2O (R01900, EC 4.2.1.3). Catalysed by aconitate hydratase A / 2-methylisocitrate dehydratase: acnA. Alternatively: Citrate <=> Isocitrate (R01324, EC 4.2.1.3). Catalysed by aconitate hydratase A / 2-methylisocitrate dehydratase: acnA.
Step 3: Isocitrate <=> 2-Oxoglutarate. Isocitrate + NAD+ <=> 2-Oxoglutarate + CO2 + NADH + H+ (R00709, EC 1.1.1.41). Catalysed by isocitrate dehydrogenase (NAD+): KRP56_02770.

Further reactions
Fumarate <=> (S)-Malate. (S)-Malate <=> Fumarate + H2O (R01082, EC 4.2.1.2). Catalysed by fumarate hydratase subunit alpha: KRP56_00220; fumarate hydratase subunit beta: KRP56_00215.
Pyruvate <=> Acetyl-CoA. 2 Reduced ferredoxin + Acetyl-CoA + CO2 + 2 H+ <=> 2 Oxidized ferredoxin + Pyruvate + CoA (R01196, EC 1.2.7.1). Catalysed by pyruvate ferredoxin oxidoreductase alpha subunit: porA (KRP56_06115), KRP56_07755; pyruvate ferredoxin oxidoreductase beta subunit: KRP56_06110, KRP56_07750; pyruvate ferredoxin oxidoreductase delta subunit: KRP56_06120, KRP56_07760; pyruvate ferredoxin oxidoreductase gamma subunit: KRP56_06125, KRP56_07765.

Modules complete in this genome
Pyruvate oxidation, pyruvate => acetyl-CoA (M00307)
